Organism: Comamonas serinivorans. Proteins placed by automatic annotation (unreviewed entries).

Sub-pathway: pyridoxal 5'-phosphate from pyridoxine 5'-phosphate
Step 1 of 1: pyridoxal 5'-phosphate synthase (EC 1.4.3.5). Genes: pdxH (CCO03_12520, A0A1Y0EP41)
  pyridoxine 5'-phosphate + O2 = pyridoxal 5'-phosphate + H2O2 [RHEA:15149]
  pyridoxamine 5'-phosphate + O2 + H2O = pyridoxal 5'-phosphate + H2O2 + NH4(+) [RHEA:15817]

Pathway: pyridoxal 5'-phosphate salvage (cofactor metabolism) in Comamonas serinivorans.
